Tricarboxylic acid cycle in Microlunatus sagamiharensis

Class: Carbohydrate metabolism. Proteins placed by automatic annotation (unreviewed entries).

Sub-pathway: (S)-malate from fumarate
Step 1 of 1: fumarate hydratase (EC 4.2.1.2). Genes: fumC (SAMN04488544_2719, A0A1H2MU18)
  (S)-malate = fumarate + H2O [RHEA:12460]

Sub-pathway: isocitrate from oxaloacetate
Step 1 of 2: citrate synthase (unknown stereospecificity) (EC 2.3.3.16); citrate (Si)-synthase (EC 2.3.3.1). Genes: SAMN04488544_0167 (A0A1H2LH37)
  oxaloacetate + acetyl-CoA + H2O = citrate + CoA + H(+) [RHEA:16845]
Step 2 of 2: aconitate hydratase (EC 4.2.1.3). Genes: SAMN04488544_1204 (A0A1H2M0R2)
  citrate = D-threo-isocitrate [RHEA:10336]

Sub-pathway: succinyl-CoA from 2-oxoglutarate (dehydrogenase route)
Step 1 of 1: dihydrolipoyllysine-residue succinyltransferase (EC 2.3.1.61); oxoglutarate dehydrogenase (succinyl-transferring) (EC 1.2.4.2). Genes: SAMN04488544_1675 (A0A1H2MC70)
  N(6)-[(R)-dihydrolipoyl]-L-lysyl-[protein] + succinyl-CoA = N(6)-[(R)-S(8)-succinyldihydrolipoyl]-L-lysyl-[protein] + CoA [RHEA:15213]
  N(6)-[(R)-lipoyl]-L-lysyl-[protein] + 2-oxoglutarate + H(+) = N(6)-[(R)-S(8)-succinyldihydrolipoyl]-L-lysyl-[protein] + CO2 [RHEA:12188]

Sub-pathway: succinate from succinyl-CoA (ligase route)
Step 1 of 1: succinate--CoA ligase (ADP-forming) (EC 6.2.1.5); succinate--CoA ligase (GDP-forming) (EC 6.2.1.4). Genes: sucD (SAMN04488544_0221, A0A1H2LII0), sucC (SAMN04488544_0220, A0A1H2LJ04)
  succinate + ATP + CoA = succinyl-CoA + ADP + phosphate [RHEA:17661]
  GTP + succinate + CoA = succinyl-CoA + GDP + phosphate [RHEA:22120]
